# Nonlabens ponticola MJ115

Carbohydrate-active enzymes of this genome, by CAZy family (locus or protein name [GenBank protein]).
Taxonomy ID: 2496866
Lineage: cellular organisms; Bacteria; Pseudomonadati; FCB group; Bacteroidota/Chlorobiota group; Bacteroidota; Flavobacteriia; Flavobacteriales; Flavobacteriaceae; Nonlabens
Glycoside Hydrolases (GH) in 25 proteins; GlycosylTransferases (GT) in 51 proteins; Polysaccharide Lyases (PL) in 1 proteins; Carbohydrate Esterases (CE) in 3 proteins; Carbohydrate-Binding Modules (CBM) in 14 proteins

GH3
  EJ995_00790 [AZQ42842.1]
  EJ995_09810 [AZQ44524.1]
  EJ995_11970 (BglX) [AZQ44906.1]
GH13
  EJ995_04515 [AZQ45168.1]
  EJ995_07520 [AZQ44085.1]
  EJ995_04525 [AZQ43533.1]
  EJ995_04520 [AZQ43532.1]
  EJ995_00815 [AZQ42847.1]
  EJ995_05150 [AZQ43647.1]
  EJ995_05670 [AZQ43741.1]
GH15
  EJ995_05945 [AZQ43792.1]
GH23
  EJ995_10340 [AZQ44618.1]
GH23+CBM50+CBM50
  EJ995_02375 [AZQ45144.1]
GH31
  EJ995_05695 [AZQ43745.1]
GH65
  EJ995_04505 [AZQ43530.1]
GH73+CBM50
  EJ995_06105 [AZQ43821.1]
GH92
  EJ995_00435 (fragment) [AZQ42774.1]
GH97
  EJ995_04510 [AZQ43531.1]
GH113
  EJ995_00645 [AZQ45126.1]
GH144
  EJ995_00785 [AZQ42841.1]
GH171
  EJ995_05105 [AZQ45176.1]
GT2
  EJ995_02265 [AZQ43114.1]
  EJ995_05370 [AZQ43684.1]
  EJ995_01070 [AZQ42894.1]
  EJ995_06355 [AZQ43868.1]
  EJ995_05755 [AZQ43756.1]
  EJ995_10585 [AZQ44664.1]
  EJ995_05340 [AZQ43678.1]
  EJ995_05735 [AZQ43752.1]
  EJ995_10935 [AZQ45237.1]
  EJ995_00720 [AZQ42829.1]
  EJ995_05750 [AZQ43755.1]
  EJ995_07170 [AZQ44021.1]
  EJ995_06360 [AZQ43869.1]
  EJ995_10070 [AZQ44572.1]
  EJ995_04780 [AZQ43580.1]
  EJ995_06405 [AZQ43877.1]
  EJ995_06400 [AZQ45190.1]
  EJ995_06345 [AZQ43866.1]
  EJ995_06350 [AZQ43867.1]
  EJ995_06370 [AZQ43871.1]
  EJ995_04785 [AZQ43581.1]
  EJ995_00680 [AZQ42821.1]
  EJ995_10120 [AZQ44581.1]
GT4
  EJ995_10745 [AZQ44693.1]
  EJ995_05730 [AZQ43751.1]
  EJ995_09805 (BshA) [AZQ44523.1]
  EJ995_06425 [AZQ43881.1]
  EJ995_02280 (WcaI) [AZQ43116.1]
  EJ995_06395 [AZQ43876.1]
  EJ995_08320 [AZQ44239.1]
  EJ995_06435 [AZQ43883.1]
  EJ995_06410 [AZQ43878.1]
  EJ995_06390 [AZQ43875.1]
  EJ995_10725 [AZQ44689.1]
  EJ995_02295 [AZQ43119.1]
GT5
  EJ995_02985 (fragment) [AZQ43248.1]
GT9
  EJ995_02235 [AZQ43108.1]
  EJ995_05760 [AZQ45183.1]
GT19
  EJ995_04935 [AZQ43610.1]
GT20
  EJ995_05950 [AZQ43793.1]
GT28
  EJ995_12880 (MurG) [AZQ45081.1]
GT30
  EJ995_01430 [AZQ42960.1]
GT51
  EJ995_01510 [AZQ42972.1]
GT119
  EJ995_04905 [AZQ43605.1]
  EJ995_12885 [AZQ45082.1]
GT121
  EJ995_02305 [AZQ43121.1]
GTnc
  EJ995_05355 [AZQ43681.1]
  EJ995_10740 [AZQ44692.1]
  EJ995_12670 [AZQ45042.1]
  EJ995_05360 [AZQ43682.1]
  EJ995_10755 [AZQ44695.1]
PLnc
  EJ995_10730 [AZQ44690.1]
CE4
  EJ995_01230 [AZQ42922.1]
CE11
  EJ995_09230 [AZQ44414.1]
CE14
  EJ995_11305 (Bshb1) [AZQ44791.1]
CBM48+GH13
  EJ995_05680 (GlgB) [AZQ43743.1]
CBM50
  EJ995_08385 [AZQ44252.1]
CBM50+CBM50
  EJ995_10995 [AZQ44736.1]
CBM98+CBM48+GH13
  EJ995_04470 [AZQ43523.1]
CBM102
  EJ995_11965 [AZQ44905.1]
CBM102+CBM102
  EJ995_00805 [AZQ42845.1]
  EJ995_00795 [AZQ42843.1]
CBM102+CBM102+CBM102
  EJ995_11980 [AZQ44907.1]
CBM102+CBM102+CBM102+CBM102
  EJ995_00810 [AZQ42846.1]
CBM102+GH16
  EJ995_01255 [AZQ45133.1]
CBM103+GH16
  EJ995_11975 [AZQ45251.1]